Oribacterium_sp._NK2B42_[OrispNK2B42_FD]-draft (thh32/MiMiC2): L-glutamate degradation II
Organism: Oribacterium sp. NK2B42
8 reactions and 2 genes.

1. L-Aspartate:2-oxoglutarate aminotransferase, EC 2.6.1.1
   2-Oxoglutarate + L-Aspartate <=> L-Glutamate + Oxaloacetate  (cytosol)
   Genes: scaffold00003_147055_145904
   KEGG R00355; MetaNetX MNXR96079

2. L-Phenylalanine:2-oxoglutarate aminotransferase, EC 2.6.1.1, 2.6.1.57, 2.6.1.27
   2-Oxoglutarate + L-Phenylalanine <=> L-Glutamate + Phenylpyruvate  (cytosol)
   Genes: scaffold00003_147055_145904
   MetaNetX MNXR102631

3. L-Tyrosine:2-oxoglutarate aminotransferase, EC 2.6.1.1
   2-Oxoglutarate + L-Tyrosine <=> L-Glutamate + p-hydroxyphenylpyruvate  (cytosol)
   Genes: scaffold00003_147055_145904
   KEGG R00734; MetaNetX MNXR105000

4. L-Cysteine:2-oxoglutarate aminotransferase, EC 2.6.1.1
   2-Oxoglutarate + L-Cysteine <=> L-Glutamate + Mercaptopyruvate  (cytosol)
   Genes: scaffold00003_147055_145904
   KEGG R00895, R00896; MetaNetX MNXR96990

5. L-Cysteate:2-oxoglutarate aminotransferase, EC 2.6.1.1
   2-Oxoglutarate + L-Cysteate <=> L-Glutamate + 3-Sulfopyruvate  (cytosol)
   Genes: scaffold00003_147055_145904
   KEGG R02433; MetaNetX MNXR95161

6. 3-Sulfino-L-alanine:2-oxoglutarate aminotransferase, EC 2.6.1.1
   2-Oxoglutarate + 3-Sulfinoalanine <=> L-Glutamate + 3-Sulfinopyruvate  (cytosol)
   Genes: scaffold00003_147055_145904
   KEGG R02619; MetaNetX MNXR107620

7. L-erythro-4-Hydroxyglutamate:2-oxoglutarate aminotransferase, EC 2.6.1.1
   2-Oxoglutarate + (2S,4R)-2-amino-4-hydroxypentanedioate <=> L-Glutamate + (2R)-2-hydroxy-4-oxopentanedioate  (cytosol)
   Genes: scaffold00003_147055_145904

8. L-Aspartate ammonia-lyase, EC 4.3.1.1
   L-Aspartate => NH3 + Fumarate  (cytosol)
   Genes: scaffold00027_32428_31094
   KEGG R00490; MetaNetX MNXR96099

Genes: scaffold00003_147055_145904, scaffold00027_32428_31094